Carbohydrate-Binding Module family CBM38

CAZy family.
Activities in Family: The inulin-binding function has been demonstrated in the case of the cycloinulo-oligosaccharide fructanotransferase from Paenibacillus macerans (Bacillus macerans) by Lee et al. (2004) FEMS Microbiol Lett 234:105-10. (PMID:15109727).
Note: Formerly known as X39 modules.